GMP biosynthesis via salvage pathway in Maridesulfovibrio salexigens DSM 2638

Class: Purine metabolism. Proteins placed by automatic annotation (unreviewed entries).

Other members. Genes: Desal_2452 (C6BXX8)
